# C.cajan_01567 targets

Organism: Cajanus cajan
Source: PlantRegMap
Method: promoter scan with the factor's binding motif, no further support

Genes with the motif in their promoter (289):
C.cajan_37633, C.cajan_32671, C.cajan_22551, C.cajan_32064, C.cajan_00045, C.cajan_21997, C.cajan_44354, C.cajan_06818, C.cajan_33191, C.cajan_41523, C.cajan_10903, C.cajan_11252, C.cajan_42971, C.cajan_09189, C.cajan_00808, C.cajan_34148, C.cajan_03688, C.cajan_18701, C.cajan_26139, C.cajan_13653, C.cajan_38222, C.cajan_40575, C.cajan_44472, C.cajan_28348, C.cajan_39337,
C.cajan_38226, C.cajan_16592, C.cajan_41058, C.cajan_33909, C.cajan_09758, C.cajan_30182, C.cajan_21033, C.cajan_14245, C.cajan_06712, C.cajan_47121, C.cajan_32201, C.cajan_16479, C.cajan_07082, C.cajan_18348, C.cajan_43727, C.cajan_15773, C.cajan_30196, C.cajan_29778, C.cajan_00960, C.cajan_42803, C.cajan_01575, C.cajan_07349, C.cajan_05184, C.cajan_46022, C.cajan_38024,
C.cajan_44851, C.cajan_42713, C.cajan_23049, C.cajan_44154, C.cajan_35179, C.cajan_34043, C.cajan_28942, C.cajan_36718, C.cajan_42396, C.cajan_16966, C.cajan_07963, C.cajan_37951, C.cajan_16582, C.cajan_02812, C.cajan_43445, C.cajan_31872, C.cajan_47713, C.cajan_12721, C.cajan_35176, C.cajan_45730, C.cajan_19303, C.cajan_32733, C.cajan_44968, C.cajan_07656, C.cajan_10052,
C.cajan_31124, C.cajan_09908, C.cajan_21108, C.cajan_32215, C.cajan_43559, C.cajan_07405, C.cajan_02178, C.cajan_30829, C.cajan_30688, C.cajan_35279, C.cajan_23533, C.cajan_43466, C.cajan_40938, C.cajan_18638, C.cajan_08844, C.cajan_22834, C.cajan_32065, C.cajan_34301, C.cajan_11652, C.cajan_04065, C.cajan_25779, C.cajan_16492, C.cajan_09238, C.cajan_34161, C.cajan_25627,
C.cajan_25262, C.cajan_05752, C.cajan_04518, C.cajan_46550, C.cajan_36172, C.cajan_16957, C.cajan_32754, C.cajan_20858, C.cajan_13438, C.cajan_20988, C.cajan_36038, C.cajan_27290, C.cajan_43333, C.cajan_23711, C.cajan_36932, C.cajan_26193, C.cajan_25770, C.cajan_23071, C.cajan_00163, C.cajan_08407, C.cajan_11786, C.cajan_15414, C.cajan_36792, C.cajan_01853, C.cajan_00871,
C.cajan_42449, C.cajan_02989, C.cajan_35184, C.cajan_34166, C.cajan_05061, C.cajan_06726, C.cajan_11942, C.cajan_13419, C.cajan_34645, C.cajan_07630, C.cajan_38074, C.cajan_16251, C.cajan_20003, C.cajan_38729, C.cajan_30845, C.cajan_14743, C.cajan_25324, C.cajan_32590, C.cajan_19016, C.cajan_28880, C.cajan_18264, C.cajan_25545, C.cajan_46738, C.cajan_12429, C.cajan_30252,
C.cajan_29644, C.cajan_00887, C.cajan_40567, C.cajan_47981, C.cajan_15699, C.cajan_20801, C.cajan_08344, C.cajan_19043, C.cajan_36384, C.cajan_12268, C.cajan_04208, C.cajan_15351, C.cajan_27640, C.cajan_41364, C.cajan_12612, C.cajan_29344, C.cajan_27635, C.cajan_09254, C.cajan_43760, C.cajan_08113, C.cajan_24512, C.cajan_38224, C.cajan_06808, C.cajan_46991, C.cajan_42979,
C.cajan_33401, C.cajan_01297, C.cajan_07200, C.cajan_30376, C.cajan_43231, C.cajan_20289, C.cajan_22347, C.cajan_25865, C.cajan_04117, C.cajan_46769, C.cajan_22194, C.cajan_19771, C.cajan_14428, C.cajan_38975, C.cajan_24265, C.cajan_15387, C.cajan_27913, C.cajan_31198, C.cajan_36104, C.cajan_20071, C.cajan_32154, C.cajan_06066, C.cajan_24540, C.cajan_43183, C.cajan_41385,
C.cajan_02125, C.cajan_45343, C.cajan_27995, C.cajan_05534, C.cajan_32840, C.cajan_23051, C.cajan_34869, C.cajan_03142, C.cajan_04024, C.cajan_37723, C.cajan_36451, C.cajan_16775, C.cajan_36092, C.cajan_14209, C.cajan_06723, C.cajan_28589, C.cajan_25111, C.cajan_26125, C.cajan_30371, C.cajan_29419, C.cajan_28714, C.cajan_17426, C.cajan_33851, C.cajan_36785, C.cajan_20531,
C.cajan_00594, C.cajan_21093, C.cajan_17710, C.cajan_34099, C.cajan_47318, C.cajan_07808, C.cajan_05838, C.cajan_13488, C.cajan_01299, C.cajan_41329, C.cajan_45345, C.cajan_13410, C.cajan_31659, C.cajan_28884, C.cajan_46505, C.cajan_47151, C.cajan_23243, C.cajan_28438, C.cajan_40547, C.cajan_22604, C.cajan_28580, C.cajan_31689, C.cajan_27653, C.cajan_10685, C.cajan_02457,
C.cajan_38172, C.cajan_33767, C.cajan_29450, C.cajan_15331, C.cajan_32213, C.cajan_04986, C.cajan_31482, C.cajan_11444, C.cajan_36497, C.cajan_17139, C.cajan_01177, C.cajan_01899, C.cajan_46188, C.cajan_42835, C.cajan_31190, C.cajan_10269, C.cajan_24086, C.cajan_05904, C.cajan_19752, C.cajan_22901, C.cajan_37777, C.cajan_17573, C.cajan_22303, C.cajan_37476, C.cajan_05006,
C.cajan_25781, C.cajan_09749, C.cajan_39331, C.cajan_24510, C.cajan_12235, C.cajan_46001, C.cajan_16465, C.cajan_30556, C.cajan_43840, C.cajan_25010, C.cajan_41631, C.cajan_23320, C.cajan_38441, C.cajan_25686
